Organism: Nocardia nova SH22a. Proteins placed by automatic annotation (unreviewed entries).

Sub-pathway: S-methyl-5-thio-alpha-D-ribose 1-phosphate from S-methyl-5'-thioadenosine (phosphorylase route)
Step 1 of 1: S-methyl-5'-thioadenosine phosphorylase (EC 2.4.2.28). Genes: mtnP (NONO_c09610, W5T9T3)
  S-methyl-5'-thioadenosine + phosphate = 5-(methylsulfanyl)-alpha-D-ribose 1-phosphate + adenine [RHEA:11852]

Sub-pathway: L-methionine from S-methyl-5-thio-alpha-D-ribose 1-phosphate
Step 1 of 6: S-methyl-5-thioribose-1-phosphate isomerase (EC 5.3.1.23); methylthioribulose 1-phosphate dehydratase (EC 4.2.1.109). Genes: mtnB (NONO_c39580, W5THM6)
  5-(methylsulfanyl)-alpha-D-ribose 1-phosphate = 5-(methylsulfanyl)-D-ribulose 1-phosphate [RHEA:19989]
  5-(methylsulfanyl)-D-ribulose 1-phosphate = 5-methylsulfanyl-2,3-dioxopentyl phosphate + H2O [RHEA:15549]
Step 5 of 6: acireductone dioxygenase (Ni(2+)-requiring) (EC 1.13.11.53); acireductone dioxygenase (Fe(2+)-requiring) (EC 1.13.11.54). Genes: mtnD (NONO_c39570, W5TNB6)
  1,2-dihydroxy-5-(methylsulfanyl)pent-1-en-3-one + O2 = 3-(methylsulfanyl)propanoate + CO + formate + 2 H(+) [RHEA:14161]
  1,2-dihydroxy-5-(methylsulfanyl)pent-1-en-3-one + O2 = 4-methylsulfanyl-2-oxobutanoate + formate + 2 H(+) [RHEA:24504]

Pathway: L-methionine biosynthesis via salvage pathway (amino-acid biosynthesis) in Nocardia nova SH22a.
